A KEGG organism pathway
Organism: Candidatus Mycobacterium methanotrophicum (Prokaryotes > Bacteria > Actinomycetota > Mycobacterium)
Projected from a reference pathway through KEGG orthologs, so not all of it need apply to this organism.
Only part of this genome's gene assignments is listed here.

Reaction sequence 1 (genes listed for only part of it)
Step 1: 2-Oxoglutarate + Enzyme N6-(lipoyl)lysine => [Dihydrolipoyllysine-residue succinyltransferase] S-succinyldihydrolipoyllysine. Reaction R00621 then R03316 or R01700.
Step 2: [Dihydrolipoyllysine-residue succinyltransferase] S-succinyldihydrolipoyllysine <=> Succinyl-CoA + Enzyme N6-(dihydrolipoyl)lysine. Reaction R02570.
Step 3: Enzyme N6-(dihydrolipoyl)lysine <=> Enzyme N6-(lipoyl)lysine. Reaction R07618.
  Alternative to steps 1-2: 2-Oxoglutarate <=> Succinyl-CoA. 2 Reduced ferredoxin + Succinyl-CoA + CO2 + 2 H+ <=> 2 Oxidized ferredoxin + 2-Oxoglutarate + CoA (R01197, EC 1.2.7.11, 1.2.7.3). Catalysed by 2-oxoglutarate/2-oxoacid ferredoxin oxidoreductase subunit alpha: M5I08_11125; 2-oxoglutarate/2-oxoacid ferredoxin oxidoreductase subunit beta: M5I08_11130.
Step 4: Succinyl-CoA <=> Succinate. ATP + Succinate + CoA <=> ADP + Orthophosphate + Succinyl-CoA (R00405, EC 6.2.1.5). Catalysed by succinyl-CoA synthetase alpha subunit: sucD (M5I08_07335); succinyl-CoA synthetase beta subunit: sucC (M5I08_07330).
Step 5: Succinate <=> Fumarate. Quinone + Succinate <=> Hydroquinone + Fumarate (R02164, EC 1.3.5.1). Catalysed by succinate dehydrogenase iron-sulfur subunit: M5I08_08720, M5I08_23195; succinate dehydrogenase cytochrome b subunit: sdhC (M5I08_08735).
Step 6: Fumarate <=> (S)-Malate. Reaction R01082.
Step 7: (S)-Malate => Oxaloacetate. (S)-Malate + Quinone <=> Oxaloacetate + Hydroquinone (R00361, EC 1.1.5.4). Catalysed by malate dehydrogenase (quinone): mqo (M5I08_19025).

Reaction sequence 2 (genes listed for only part of it)
Step 1: Pyruvate + Thiamin diphosphate => 2-(alpha-Hydroxyethyl)thiamine diphosphate. Pyruvate + Thiamin diphosphate <=> 2-(alpha-Hydroxyethyl)thiamine diphosphate + CO2 (R00014, EC 1.2.4.1). Catalysed by pyruvate dehydrogenase E1 component: aceE (M5I08_12065).
Step 2: 2-(alpha-Hydroxyethyl)thiamine diphosphate + Enzyme N6-(lipoyl)lysine <=> [Dihydrolipoyllysine-residue acetyltransferase] S-acetyldihydrolipoyllysine + Thiamin diphosphate (R03270, EC 1.2.4.1). Catalysed by pyruvate dehydrogenase E1 component: aceE.
Step 3: [Dihydrolipoyllysine-residue acetyltransferase] S-acetyldihydrolipoyllysine <=> Acetyl-CoA + Enzyme N6-(dihydrolipoyl)lysine. Acetyl-CoA + Enzyme N6-(dihydrolipoyl)lysine <=> CoA + [Dihydrolipoyllysine-residue acetyltransferase] S-acetyldihydrolipoyllysine (R02569, EC 2.3.1.12). Catalysed by pyruvate dehydrogenase E2 component (dihydrolipoyllysine-residue acetyltransferase): sucB (M5I08_14055).
  Alternative to steps 1-3: Pyruvate => Acetyl-CoA. Pyruvate + CoA + NAD+ <=> Acetyl-CoA + CO2 + NADH + H+ (R00209, EC 1.2.1.104). Catalysed by pyruvate dehydrogenase E1 component: aceE; pyruvate dehydrogenase E2 component (dihydrolipoyllysine-residue acetyltransferase): sucB. Alternatively: 2 Reduced ferredoxin + Acetyl-CoA + CO2 + 2 H+ <=> 2 Oxidized ferredoxin + Pyruvate + CoA (R01196, EC 1.2.7.1, 1.2.7.11). Catalysed by 2-oxoglutarate/2-oxoacid ferredoxin oxidoreductase subunit alpha: M5I08_11125; 2-oxoglutarate/2-oxoacid ferredoxin oxidoreductase subunit beta: M5I08_11130; pyruvate-ferredoxin/flavodoxin oxidoreductase: nifJ (M5I08_10370). Alternatively: Pyruvate + CoA + Oxidized flavodoxin <=> Acetyl-CoA + CO2 + Reduced flavodoxin (R10866, EC 1.2.8.1). Catalysed by pyruvate-ferredoxin/flavodoxin oxidoreductase: nifJ.
Step 4: Enzyme N6-(dihydrolipoyl)lysine <=> Enzyme N6-(lipoyl)lysine. Reaction R07618.

Reaction sequence 3 (genes listed for only part of it)
Step 1: Oxaloacetate + Acetyl-CoA <=> Citrate. Citrate + CoA <=> Acetyl-CoA + H2O + Oxaloacetate (R00351, EC 2.3.3.1). Catalysed by citrate synthase: M5I08_02260.
Step 2: Citrate <=> Isocitrate. Reaction R01325 then R01900 or R01324.
Step 3: Isocitrate => 2-Oxoglutarate. Isocitrate + NADP+ <=> Oxalosuccinate + NADPH + H+ (R01899, EC 1.1.1.42). Catalysed by isocitrate dehydrogenase: M5I08_08645. Then: Oxalosuccinate <=> 2-Oxoglutarate + CO2 (R00268, EC 1.1.1.42). Catalysed by isocitrate dehydrogenase: M5I08_08645. Alternatively: Isocitrate + NADP+ <=> 2-Oxoglutarate + CO2 + NADPH + H+ (R00267, EC 1.1.1.42). Catalysed by isocitrate dehydrogenase: M5I08_08645.

This pathway is Citrate cycle (TCA cycle) - Candidatus Mycobacterium methanotrophicum.
KEGG pathway mmeh00020
Class: Metabolism > Carbohydrate metabolism

Modules complete in this genome
  Citrate cycle, first carbon oxidation, oxaloacetate => 2-oxoglutarate (M00010)
  Citrate cycle, second carbon oxidation, 2-oxoglutarate => oxaloacetate (M00011)
  Gluconeogenesis, oxaloacetate => fructose-6P (M00003)
  Pyruvate oxidation, pyruvate => acetyl-CoA (M00307)
